Clusters of the STRING functional association network
Organism: Enterobacter ludwigii
Each line gives the genes, then the name.

metN1, metI, metQ, GCA_900068845_01980, GCA_900068845_01981, GCA_900068845_01982, GCA_900068845_02801, GCA_900068845_02802, GCA_900068845_02803, GCA_900068845_02804, GCA_900068845_02805, GCA_900068845_02806, GCA_900068845_02888 -> Methionine transmembrane transporter activity, and NlpA lipoprotein
metN1, metI, metQ, GCA_900068845_01980, GCA_900068845_01981, GCA_900068845_01982, GCA_900068845_02888 -> Methionine transmembrane transporter activity, and NlpA lipoprotein
GCA_900068845_02801, GCA_900068845_02802, GCA_900068845_02803, GCA_900068845_02804, GCA_900068845_02805, GCA_900068845_02806 -> Mixed, incl. Acyl-CoA dehydrogenase, C-terminal domain, and NIL domain
GCA_900068845_04461, GCA_900068845_04462, GCA_900068845_04463, GCA_900068845_04464, GCA_900068845_04465, GCA_900068845_04466 -> Mixed, incl. Methionine transmembrane transporter activity, and Hydroxyacylglutathione hydrolase activity
GCA_900068845_01978, GCA_900068845_01979, GCA_900068845_01983, GCA_900068845_01984, GCA_900068845_01985 -> Mixed, incl. Diol catabolic process, and Glycosyl transferase family 8
GCA_900068845_00219, GCA_900068845_00220, GCA_900068845_00221, GCA_900068845_00222, ychJ -> Mixed, incl. SEC-C motif, and Beta-lactamase activity
GCA_900068845_03089, GCA_900068845_03090, GCA_900068845_03091, GCA_900068845_03092, GCA_900068845_03093, GCA_900068845_03094, GCA_900068845_03095 -> Mixed, incl. Amino acid salvage, and Non-glycolytic fermentation
GCA_900068845_00729, GCA_900068845_03709, GCA_900068845_03710, nfsA, rimK, GCA_900068845_03713 -> Mixed, incl. Response to alcohol, and Regulation of growth
GCA_900068845_04012, GCA_900068845_04013, GCA_900068845_04014, umuC-2, GCA_900068845_04040 -> impB/mucB/samB family, and Peptidase S24-like
GCA_900068845_00988, rbsA1, rbsC, rbsB, GCA_900068845_00992, rbsR, GCA_900068845_01726, GCA_900068845_01974, GCA_900068845_01975, GCA_900068845_01976, mglC, mglA, mglB, GCA_900068845_02374, GCA_900068845_02375, GCA_900068845_02376, GCA_900068845_02377, GCA_900068845_02378, GCA_900068845_02379, GCA_900068845_02380, GCA_900068845_02381, GCA_900068845_02755, GCA_900068845_02756, GCA_900068845_02757, GCA_900068845_02758, GCA_900068845_02759, GCA_900068845_02760, GCA_900068845_03072, GCA_900068845_03073, GCA_900068845_03074, GCA_900068845_03075, GCA_900068845_03076, GCA_900068845_03077, GCA_900068845_03078, GCA_900068845_03079, GCA_900068845_03080, GCA_900068845_03081, GCA_900068845_03082, GCA_900068845_03083, GCA_900068845_03084, GCA_900068845_03085, GCA_900068845_03086, ytfQ, ytfR, ytfT, yjfF, GCA_900068845_04367 -> Mixed, incl. Branched-chain amino acid transport system / permease component, and Periplasmic binding protein domain
GCA_900068845_00988, rbsA1, rbsC, rbsB, GCA_900068845_00992, rbsR, GCA_900068845_01726, GCA_900068845_01974, GCA_900068845_01975, GCA_900068845_01976, mglC, mglA, mglB, GCA_900068845_02374, GCA_900068845_02375, GCA_900068845_02376, GCA_900068845_02377, GCA_900068845_02378, GCA_900068845_02379, GCA_900068845_02380, GCA_900068845_02381, GCA_900068845_02755, GCA_900068845_02756, GCA_900068845_02757, GCA_900068845_02758, GCA_900068845_02759, GCA_900068845_02760, ytfQ, ytfR, ytfT, yjfF, GCA_900068845_04367 -> Mixed, incl. Branched-chain amino acid transport system / permease component, and Periplasmic binding protein domain
GCA_900068845_00988, rbsA1, rbsC, rbsB, GCA_900068845_00992, rbsR, GCA_900068845_01726, GCA_900068845_01974, GCA_900068845_01975, GCA_900068845_01976, mglC, mglA, mglB, GCA_900068845_02755, GCA_900068845_02756, GCA_900068845_02757, GCA_900068845_02758, GCA_900068845_02759, GCA_900068845_02760, ytfQ, ytfR, ytfT, yjfF, GCA_900068845_04367 -> Mixed, incl. Periplasmic binding protein domain, and ABC transporter, permease
GCA_900068845_00988, rbsA1, rbsC, rbsB, GCA_900068845_00992, rbsR, GCA_900068845_01726, GCA_900068845_01974, GCA_900068845_01975, GCA_900068845_01976, mglC, mglA, mglB, ytfQ, ytfR, ytfT, yjfF, GCA_900068845_04367 -> Mixed, incl. ABC transporter, permease, and Periplasmic binding protein
GCA_900068845_01974, GCA_900068845_01975, GCA_900068845_01976, mglC, mglA, mglB, ytfQ, ytfR, ytfT, yjfF, GCA_900068845_04367 -> Mixed, incl. ABC transporter, permease, and Periplasmic binding protein
GCA_900068845_01974, GCA_900068845_01975, GCA_900068845_01976, mglC, mglA, mglB -> Mixed, incl. Periplasmic binding protein, and Branched-chain amino acid transport system / permease component
ytfQ, ytfR, ytfT, yjfF, GCA_900068845_04367 -> ABC transporter, permease, and Periplasmic binding protein
GCA_900068845_00988, rbsA1, rbsC, rbsB, rbsR -> Mixed, incl. D-ribose metabolic process, and LacI-type HTH domain
GCA_900068845_02755, GCA_900068845_02756, GCA_900068845_02757, GCA_900068845_02758, GCA_900068845_02759, GCA_900068845_02760 -> Mixed, incl. D-ribose metabolic process, and Xylose isomerase activity
GCA_900068845_02375, GCA_900068845_02376, GCA_900068845_02377, GCA_900068845_02378, GCA_900068845_02379, GCA_900068845_02380, GCA_900068845_02381 -> Mixed, incl. Autoinducer AI-2 transmembrane transport, and Ribulose-phosphate 3 epimerase family
GCA_900068845_03072, GCA_900068845_03073, GCA_900068845_03074, GCA_900068845_03075, GCA_900068845_03076, GCA_900068845_03077, GCA_900068845_03078, GCA_900068845_03079, GCA_900068845_03080, GCA_900068845_03081, GCA_900068845_03082, GCA_900068845_03083, GCA_900068845_03084, GCA_900068845_03085, GCA_900068845_03086 -> Mixed, incl. Peptidase family M20/M25/M40, and Branched-chain amino acid transport system / permease component
GCA_900068845_03072, GCA_900068845_03073, GCA_900068845_03074, GCA_900068845_03075, GCA_900068845_03076, GCA_900068845_03077, GCA_900068845_03078 -> Mixed, incl. Thiaminase activity, and Autoinducer AI-2 transmembrane transport
GCA_900068845_03082, GCA_900068845_03083, GCA_900068845_03084, GCA_900068845_03085, GCA_900068845_03086 -> Mixed, incl. Acetylornithine deacetylase activity, and Glutamine metabolic process
GCA_900068845_00888, xylA, xylF, xylG, xylH, xylR, GCA_900068845_01520, GCA_900068845_02941, GCA_900068845_04179, GCA_900068845_04180, araF, araG, araH, GCA_900068845_04184, ydgJ -> Mixed, incl. Pentose metabolic process, and Pentose transmembrane transport
araF, araG, araH, GCA_900068845_04184, ydgJ -> Arabinose transmembrane transport, and Arabinose metabolic process
GCA_900068845_00888, xylA, xylF, xylG, xylH, xylR -> Mixed, incl. Xylose metabolism, and HTH domain AraC-type, conserved site
GCA_900068845_01352, GCA_900068845_01353, GCA_900068845_01354, GCA_900068845_01355, GCA_900068845_01356, GCA_900068845_01357, GCA_900068845_01358, GCA_900068845_01394, GCA_900068845_01395, GCA_900068845_01396, GCA_900068845_01397, GCA_900068845_01398, GCA_900068845_01399, GCA_900068845_01400, GCA_900068845_01401, GCA_900068845_01402, GCA_900068845_03964, GCA_900068845_03965, GCA_900068845_03966, GCA_900068845_03967, GCA_900068845_03968, GCA_900068845_04068, GCA_900068845_04069, GCA_900068845_04070, GCA_900068845_04071, GCA_900068845_04072, GCA_900068845_04073 -> Mixed, incl. Predicted periplasmic lipoprotein (DUF2291), and Putative sugar-binding domain
GCA_900068845_01394, GCA_900068845_01395, GCA_900068845_01396, GCA_900068845_01397, GCA_900068845_01398, GCA_900068845_01399, GCA_900068845_01400, GCA_900068845_01401, GCA_900068845_01402, GCA_900068845_03964, GCA_900068845_03965, GCA_900068845_03966, GCA_900068845_03967, GCA_900068845_03968, GCA_900068845_04068, GCA_900068845_04069, GCA_900068845_04070, GCA_900068845_04071, GCA_900068845_04072, GCA_900068845_04073 -> Mixed, incl. Predicted periplasmic lipoprotein (DUF2291), and Putative sugar-binding domain
GCA_900068845_01394, GCA_900068845_01395, GCA_900068845_01396, GCA_900068845_01397, GCA_900068845_01398, GCA_900068845_01399, GCA_900068845_01400, GCA_900068845_01401, GCA_900068845_01402, GCA_900068845_03964, GCA_900068845_03965, GCA_900068845_03966, GCA_900068845_03967, GCA_900068845_03968 -> Mixed, incl. Predicted periplasmic lipoprotein (DUF2291), and Putative sugar-binding domain
GCA_900068845_01394, GCA_900068845_01395, GCA_900068845_01396, GCA_900068845_01397, GCA_900068845_01398 -> Mixed, incl. Predicted periplasmic lipoprotein (DUF2291), and Helix_turn_helix, Deoxyribose operon repressor
GCA_900068845_03964, GCA_900068845_03965, GCA_900068845_03966, GCA_900068845_03967, GCA_900068845_03968 -> Mixed, incl. Predicted periplasmic lipoprotein (DUF2291), and Putative sugar-binding domain
GCA_900068845_04069, GCA_900068845_04070, GCA_900068845_04071, GCA_900068845_04072, GCA_900068845_04073 -> Mixed, incl. Predicted periplasmic lipoprotein (DUF2291), and Periplasmic binding protein domain
GCA_900068845_01353, GCA_900068845_01354, GCA_900068845_01356, GCA_900068845_01357, GCA_900068845_01358 -> Mixed, incl. Dak1 domain, and Putative sugar-binding domain
GCA_900068845_01931, fbaA-2, GCA_900068845_01933, rbsB-2, rbsC-2, rbsA2, GCA_900068845_01938 -> Mixed, incl. Fructose-bisphosphate aldolase, class-II, and Periplasmic binding protein
dnaE, GCA_900068845_00245, GCA_900068845_00401, ssb, uvrA, uvrD, GCA_900068845_00910, recF, dnaN, dnaA, hda, xseA, rnhA, dnaQ, xseB, GCA_900068845_03418, ybaB, recR, uvrB, mfd, GCA_900068845_04082 -> Mixed, incl. DNA replication, and Excinuclease repair complex
GCA_900068845_00416, GCA_900068845_00417, GCA_900068845_00418, GCA_900068845_00419, GCA_900068845_00420, GCA_900068845_00421, GCA_900068845_00422, GCA_900068845_00908, GCA_900068845_01729, GCA_900068845_01833, GCA_900068845_01834, yegT, GCA_900068845_01836, GCA_900068845_01837, GCA_900068845_01838, GCA_900068845_01839, GCA_900068845_01840, GCA_900068845_01841, GCA_900068845_02061, GCA_900068845_02660, GCA_900068845_02661, GCA_900068845_02662, GCA_900068845_02964, GCA_900068845_02965, GCA_900068845_02966, GCA_900068845_02967, GCA_900068845_04305, GCA_900068845_04306, GCA_900068845_04307, GCA_900068845_04308, GCA_900068845_04309, GCA_900068845_04310, GCA_900068845_04311, GCA_900068845_04312 -> Mixed, incl. Inositol phosphate metabolism, and Xylose isomerase-like TIM barrel
GCA_900068845_00416, GCA_900068845_00417, GCA_900068845_00418, GCA_900068845_00419, GCA_900068845_00420, GCA_900068845_00421, GCA_900068845_00422, GCA_900068845_02061, GCA_900068845_02660, GCA_900068845_02661, GCA_900068845_02964, GCA_900068845_02965, GCA_900068845_02966, GCA_900068845_02967, GCA_900068845_04305, GCA_900068845_04306, GCA_900068845_04307, GCA_900068845_04308, GCA_900068845_04309, GCA_900068845_04310, GCA_900068845_04311, GCA_900068845_04312 -> Mixed, incl. Inositol phosphate metabolism, and Bacterial regulatory proteins, lacI family
GCA_900068845_00416, GCA_900068845_00417, GCA_900068845_00418, GCA_900068845_00419, GCA_900068845_02061, GCA_900068845_02964, GCA_900068845_02965, GCA_900068845_02966, GCA_900068845_02967, GCA_900068845_04305, GCA_900068845_04306, GCA_900068845_04307, GCA_900068845_04308, GCA_900068845_04309, GCA_900068845_04310, GCA_900068845_04311, GCA_900068845_04312 -> Inositol phosphate metabolism, and Aromatic amino acid transport
GCA_900068845_00416, GCA_900068845_00417, GCA_900068845_00418, GCA_900068845_00419, GCA_900068845_02061, GCA_900068845_04305, GCA_900068845_04306, GCA_900068845_04307, GCA_900068845_04308, GCA_900068845_04309, GCA_900068845_04310, GCA_900068845_04312 -> Inositol catabolic process, and Bacterial regulatory proteins, lacI family
dnaE, GCA_900068845_00245, GCA_900068845_00401, ssb, GCA_900068845_00910, recF, dnaN, dnaA, hda, rnhA, dnaQ, GCA_900068845_03418 -> DNA replication, and RNA-DNA hybrid ribonuclease activity
GCA_900068845_00419, GCA_900068845_04305, GCA_900068845_04306, GCA_900068845_04307, GCA_900068845_04310 -> Inositol catabolic process
